# Carbohydrate metabolism > sucrose metabolism > regulation of sucrose/starch partitioning > bifunctional 6-phosphofructo-2-kinase and fructose-2,6-bisphosphatase

Organism: Malus domestica
Source: MapMan bin assignment (PLAZA 5.0)

Genes assigned to this bin (3):
- MD03G1064800
- MD11G1068700
- MD11G1068800

Identifier: 3.1.5.1
Parent bin: Carbohydrate metabolism > sucrose metabolism > regulation of sucrose/starch partitioning
